UDP-D-glucuronate biosynthesis (from myo-inositol)

Organism: Asparagus officinalis
Source: Plant Reactome R-AOF-1119431

Inferred computationally, by protein orthology, from the curated rice pathway; names of forms and residue numbers follow that pathway's proteins.

Parent pathway: Carbohydrate metabolism

Steps in order:

(1) Myo-inositol oxygenase
Inputs: O2 + Ins
Outputs: H2O + GlcA
Location: cytosol
Catalysed by: LOC109826551, inositol oxygenase activity (EC 1.13.99.1)
Where:
  Ins = myo-inositol
  GlcA = D-glucuronate
Leads to: step 2

(2) Glucuronokinase
Inputs: GlcA + ATP
Outputs: alpha-D-glucuronate 1-phosphate + ADP
Location: cytosol
Catalysed by: LOC109849996, glucuronokinase activity (EC 2.7.1.43)
Where:
  alpha-D-glucuronate 1-phosphate = D-glucuronate 1-phosphate
Leads to: step 3

(3) Glucuronate-1-phosphate uridylyltransferase
Inputs: alpha-D-glucuronate 1-phosphate + UTP
Outputs: UDP-GlcA + PPi
Location: cytosol
Catalysed by: LOC109850719, glucuronate-1-phosphate uridylyltransferase activity (EC 2.7.7.44)
Where:
  UDP-GlcA = UDP-alpha-D-glucuronate(3-)

Participating genes (3): LOC109826551, LOC109849996, LOC109850719